One subsystem of AGORA2 Kosakonia sacchari SP1, a genome-scale metabolic model of Kosakonia sacchari SP1, version 2.01: 214 reactions and 101 genes.
Reactions are grouped by the subsystem they have in other AGORA2 strains.

reaction | equation | compartment | EC | gene rule | PMID
Demand for ATP, Cytosolic | ATP + H2O → ADP + H+ + phosphate | cytoplasm | - | - | -
DNA replication | → DNA replication | cytoplasm | - | unknown gene and holA [C813_RS39360] and unknown genes and ssb1 [C813_RS44395] and dnaA [C813_RS00005] and topA [C813_RS33700] and ligA [C813_RS29685] and parE [C813_RS26165] and dnaX [C813_RS40410] and gyrB [C813_RS02240] and uvrD [C813_RS45105] and holB [C813_RS36615] and dnaG [C813_RS26040] and gyrA [C813_RS30510] and parC [C813_RS26225] and priA [C813_RS45470] and unknown genes and dnaN [C813_RS00390] and dnaE [C813_RS41670] | -
Protein biosynthesis | → Protein biosynthesis | cytoplasm | - | rplL [C813_RS44830] and rplX [C813_RS25005] and pheT [C813_RS35995] and asnS [C813_RS37725] and metG [C813_RS30950] and unknown gene and tilS [C813_RS41650] and rpsM [C813_RS25060] and pheS [C813_RS36000] and rpsF [C813_RS43565] and rpsH [C813_RS25020] and rpsL [C813_RS24910] and rplR [C813_RS25030] and rplM [C813_RS25390] and rplP [C813_RS24985] and fmt [C813_RS25115] and rpsR [C813_RS43555] and rpmG [C813_RS23510] and rplN [C813_RS25000] and unknown gene and thrS [C813_RS36020] and alaS [C813_RS28175] and rpmI [C813_RS36010] and rpsD [C813_RS25070] and cysS [C813_RS40240] and unknown gene and (C813_RS40490 or rpmE [C813_RS45465]) and lysS [C813_RS26970] and rpsC [C813_RS24980] and argS [C813_RS32235] and rpmF [C813_RS36665] and rpmA [C813_RS25545] and trpS [C813_RS24700] and rpsQ [C813_RS24995] and aspS [C813_RS32275] and (rpmJ [C813_RS25055] or ykgO [C813_RS40485]) and rplO [C813_RS25045] and rplW [C813_RS24960] and rplS [C813_RS28730] and serS [C813_RS37870] and rplF [C813_RS25025] and rpsN [C813_RS25015] and rplT [C813_RS36005] and rpsK [C813_RS25065] and rpsI [C813_RS25395] and rplA [C813_RS44840] and rpmC [C813_RS24990] and rplQ [C813_RS25080] and rpmB [C813_RS23505] and rpmH [C813_RS46735] and rplB [C813_RS24965] and tyrS [C813_RS35685] and gltX [C813_RS29735] and rplD [C813_RS24955] and rpsE [C813_RS25035] and rpsG [C813_RS24915] and rpsU [C813_RS26045] and rpsP [C813_RS28715] and rpsO [C813_RS25660] and rplJ [C813_RS44835] and glyS [C813_RS23770] and rpmD [C813_RS25040] and rplC [C813_RS24950] and ileS [C813_RS42355] and rpsS [C813_RS24970] and C813_RS43185 and glyQ [C813_RS23765] and rplI [C813_RS43550] and hisS [C813_RS29275] and rpsB [C813_RS41745] and rpsJ [C813_RS24945] and rplV [C813_RS24975] and leuS [C813_RS39350] and unknown gene and rpsT [C813_RS42365] and rplU [C813_RS25540] and rplE [C813_RS25010] | -
RNA transcription | → RNA transcription | cytoplasm | - | unknown gene and rpoB [C813_RS44825] and C813_RS25075 and rpoD [C813_RS26035] and C813_RS26070 and rpoC [C813_RS44820] and rnc [C813_RS29035] and unknown gene and nusA [C813_RS25640] and unknown gene and trmD [C813_RS28725] and rnpA [C813_RS46115] and mnmC [C813_RS30150] | -
Boundary reactions, cytoplasm, leaves the system: 2-(Hydroxymethyl)phenol; 4-Hydroxy-benzyl alcohol; 5-deoxyribose; 5-Methylthio-D-ribose; S-Adenosyl-4-methylthio-2-oxobutanoate; Hydroquinone; Sodium; Biotin; 5-Deoxyadenosine; [ThiS protein].
Boundary reactions, cytoplasm, both ways: 4,5-dihydroxy-2,3-pentanedione; Produced biomass; Peptidoglycan polymer (n-1 subunits); Sulfur; Thiocarboxy-[ThiS protein].
Boundary reactions, extracellular, both ways: (S)-propane-1,2-diol; 2-Dehydro-3-deoxy-D-gluconate; 2-Demethylmenaquinone 8; L-dopa; 4-Aminobutanoate; 5-Aminosalicylic Acid (Mesalamine); 5-Fluorouracil; 7-Aminoclonazepam; L-cysteate(1-); Acetate; N-Acetyl-5-Aminosalicylic Acid; Acetaldehyde; N-acetyl-D-glucosamine; N-Acetylisoniazid; Adenosine; Adenosylcobalamin; 2-Oxoglutarate; D-alanine; L-alanine; L-alanyl-L-aspartate; L-alanyl-L-glutamine; L-alanyl-L-glutamate; L-alanylglycine; L-alanyl-L-histidine; L-alanyl-L-leucine; L-alanyl-L-threonine; Allantoin; 7-Amino Nitrozepam; L-arabinose; Arbutin; L-arginine; L-asparagine; arsenite; arsenate; L-aspartate; Biotin; butanesulfonate; benzoate; Benzamide; calcium(2+); Cob(I)alamin; Cob(II)alamin; Cadmium; cellobiose; L-cysteinylglycine; Chloramphenicol; Choline; Citrate; Chloride; Carbon dioxide; Co2+; cytosine; Cu2+; Cyanate; Cytidine; Clonazepam; 2-deoxyadenosine; Deoxycytidine; laurate; Gemcitabine; 2,2-Difluorodeoxyuridine; Deoxyguanosine; Diacetyl; Deoxyinosine; Dimethyl sulfide; Dimethyl sulfoxide; Dopamine; 2-deoxy-D-ribose; Deoxyuridine; Ethanolamine; ethanesulfonate; Ethanol; 5-Fluorocytosine; Fe2+; Fe3+; Ferrichrome; Formate; D-Fructose; Fumarate; D-Galactose; D-Galactarate; galactitol; D-Galacturonate; D-Glucosamine; glycolaldehyde; D-glucose; D-gluconate; D-glucarate(2-); D-glucuronate; L-glutamine; L-glutamate; Glycine; Glycyl-L-asparagine; Glycyl-L-aspartate; glycine betaine; Glycerol; Glycerol 3-phosphate; Gly-Cys; Glycyl-L-glutamine; Glycyl-L-glutamate; Glycylleucine; Glycyl-L-methionine; Glycylphenylalanine; Glycylproline; Glycyl-L-tyrosine; Guanosine; proton; Water; Hexadecanoate (n-C16:0); hexanesulfonate; Hg2+; L-histidine; Hypoxanthine; L-isoleucine; Inosine; Isethionic acid; Isoniazid; potassium; D-lactate; L-lactate; Lactulose; Lactose; L-leucine; L-lysine; L-malate; Maltose; Maltohexaose; maltotriose; D-Mannose; Melibiose; methanol; D-Methionine; L-methionine; L-methionyl-L-alanine; L-methionine-R-sulfoxide; L-Methionine Sulfoxide; magnesium; Mn2+; D-Mannitol; 3-(n-Morpholino)Propanesulfonic Acid; Menaquinone 8; methanesulfonate; Sodium; Nitrosochloramphenicol; Ammonium; NMN; Nitrite; Nitrate; Nitrazepam, Benzalin, Neozepam; O2.
Boundary reactions, extracellular, both ways: octadecanoate (n-C18:0); Ornithine; oxalate(2-); Lead; p-Cresol; L-phenylalanine; Protoheme; hydrogenphosphate; Pimelate; (R)-Pantothenate; Diphosphate; Phenylpropanoate; L-proline; Putrescine; R406; R788 (Fostamatinib); Raffinose; D-ribose; L-Rhamnose; Salicin; D-glucitol; selenate; selenite; D-serine; L-serine; Siroheme; sulfate; Spermidine; Succinate; Sucrose; sulfoacetate; Taurine; Thiamin; Thymidine; Trehalose; L-tryptophan; thiosulfate(2-); tetradecanoate (n-C14:0); L-tyrosine; uracil; Uridine; L-valine; Xanthine; aldehydo-D-xylose; Zinc.

Genes: holA, ssb1, dnaA, topA, ligA, parE, dnaX, gyrB, uvrD, holB, dnaG, gyrA, parC, priA, dnaN, dnaE, rplL, rplX, pheT, asnS, metG, tilS, rpsM, pheS, rpsF, rpsH, rpsL, rplR, rplM, rplP, fmt, rpsR, rpmG, rplN, thrS, alaS, rpmI, rpsD, cysS, C813_RS40490, rpmE, lysS, rpsC, argS, rpmF, rpmA, trpS, rpsQ, aspS, rpmJ, ykgO, rplO, rplW, rplS, serS, rplF, rpsN, rplT, rpsK, rpsI, rplA, rpmC, rplQ, rpmB, rpmH, rplB, tyrS, gltX, rplD, rpsE, rpsG, rpsU, rpsP, rpsO, rplJ, glyS, rpmD, rplC, ileS, rpsS, C813_RS43185, glyQ, rplI, hisS, rpsB, rpsJ, rplV, leuS, rpsT, rplU, rplE, rpoB, C813_RS25075, rpoD, C813_RS26070, rpoC, rnc, nusA, trmD, rnpA, mnmC

Subsystem: Exchange/demand reaction